Organism: Aspergillus fumigatus A1163. Proteins placed by automatic annotation (unreviewed entries).

Sub-pathway: XMP from IMP
Step 1 of 1: IMP dehydrogenase (EC 1.1.1.205). Genes: AFUB_020690 (B0XUN4)
  IMP + NAD(+) + H2O = XMP + NADH + H(+) [RHEA:11708]

Pathway: XMP biosynthesis via de novo pathway (purine metabolism) in Aspergillus fumigatus A1163.
